Peptidoglycan biosynthesis in Sebaldella termitidis ATCC 33386

Class: Cell wall biogenesis. Proteins placed by automatic annotation (unreviewed entries).

Member: D-alanine--D-alanine ligase (EC 6.3.2.4). Genes: ddl (Sterm_0260, D1AKX9)
  2 D-alanine + ATP = D-alanyl-D-alanine + ADP + phosphate + H(+) [RHEA:11224]
Member: UDP-N-acetylmuramate dehydrogenase (EC 1.3.1.98). Genes: murB (Sterm_0162, D1AJZ0)
  UDP-N-acetyl-alpha-D-muramate + NADP(+) = UDP-N-acetyl-3-O-(1-carboxyvinyl)-alpha-D-glucosamine + NADPH + H(+) [RHEA:12248]
Member: glutamate racemase (EC 5.1.1.3). Genes: murI (Sterm_3675, D1ARM3)
  L-glutamate = D-glutamate [RHEA:12813]
Member: UDP-N-acetylmuramoyl-L-alanine--D-glutamate ligase (EC 6.3.2.9). Genes: murD (Sterm_0158, D1AJY6)
  UDP-N-acetyl-alpha-D-muramoyl-L-alanine + D-glutamate + ATP = UDP-N-acetyl-alpha-D-muramoyl-L-alanyl-D-glutamate + ADP + phosphate + H(+) [RHEA:16429]
Member: UDP-N-acetylglucosamine 1-carboxyvinyltransferase (EC 2.5.1.7). Genes: murA (Sterm_3085, D1AP93)
  phosphoenolpyruvate + UDP-N-acetyl-alpha-D-glucosamine = UDP-N-acetyl-3-O-(1-carboxyvinyl)-alpha-D-glucosamine + phosphate [RHEA:18681]
Member: UDP-N-acetylmuramate--L-alanine ligase (EC 6.3.2.8). Genes: murC (Sterm_0161, D1AJY9)
  UDP-N-acetyl-alpha-D-muramate + L-alanine + ATP = UDP-N-acetyl-alpha-D-muramoyl-L-alanine + ADP + phosphate + H(+) [RHEA:23372]
Member: UDP-N-acetylmuramoyl-L-alanyl-D-glutamate--2,6-diaminopimelate ligase (EC 6.3.2.13). Genes: murE (Sterm_0384, D1AM00)
  UDP-N-acetyl-alpha-D-muramoyl-L-alanyl-D-glutamate + meso-2,6-diaminopimelate + ATP = UDP-N-acetyl-alpha-D-muramoyl-L-alanyl-gamma-D-glutamyl-meso-2,6-diaminopimelate + ADP + phosphate + H(+) [RHEA:23676]
Member: UDP-N-acetylmuramoyl-tripeptide--D-alanyl-D-alanine ligase (EC 6.3.2.10). Genes: murF (Sterm_0156, D1AJY4)
  D-alanyl-D-alanine + UDP-N-acetyl-alpha-D-muramoyl-L-alanyl-gamma-D-glutamyl-meso-2,6-diaminopimelate + ATP = UDP-N-acetyl-alpha-D-muramoyl-L-alanyl-gamma-D-glutamyl-meso-2,6-diaminopimeloyl-D-alanyl-D-alanine + ADP + phosphate + H(+) [RHEA:28374]
Member: phospho-N-acetylmuramoyl-pentapeptide-transferase (EC 2.7.8.13). Genes: mraY (Sterm_0157, D1AJY5)
  UDP-N-acetyl-alpha-D-muramoyl-L-alanyl-gamma-D-glutamyl-meso-2,6-diaminopimeloyl-D-alanyl-D-alanine + di-trans,octa-cis-undecaprenyl phosphate = di-trans,octa-cis-undecaprenyl diphospho-N-acetyl-alpha-D-muramoyl-L-alanyl-D-glutamyl-meso-2,6-diaminopimeloyl-D-alanyl-D-alanine + UMP [RHEA:28386]
Member: undecaprenyldiphospho-muramoylpentapeptide beta-N-acetylglucosaminyltransferase (EC 2.4.1.227). Genes: murG (Sterm_0160, D1AJY8)
  di-trans,octa-cis-undecaprenyl diphospho-N-acetyl-alpha-D-muramoyl-L-alanyl-D-glutamyl-meso-2,6-diaminopimeloyl-D-alanyl-D-alanine + UDP-N-acetyl-alpha-D-glucosamine = di-trans,octa-cis-undecaprenyl diphospho-[N-acetyl-alpha-D-glucosaminyl-(1->4)]-N-acetyl-alpha-D-muramoyl-L-alanyl-D-glutamyl-meso-2,6-diaminopimeloyl-D-alanyl-D-alanine + UDP + H(+) [RHEA:31227]
Other members. Genes: Sterm_2127 (D1AK65), Sterm_2128 (D1AK66), murJ (Sterm_2191, D1AKC9), Sterm_0734 (D1AQ28), Sterm_3666 (D1ARL4)
